# Sulfur metabolism - Chryseobacterium nakagawai
KEGG pathway cnk00920
Organism: Chryseobacterium nakagawai (Prokaryotes > Bacteria > Bacteroidota > Chryseobacterium)
Derived from the reference map by orthology, which does not show that the pathway is active here.
Class: Metabolism > Energy metabolism

Sulfur is an essential element for life and the metabolism of organic sulfur compounds plays an important role in the global sulfur cycle. Sulfur occurs in various oxidation states ranging from +6 in sulfate to -2 in sulfide (H2S). Sulfate reduction can occur in both an energy consuming assimilatory pathway and an energy producing dissimilatory pathway. The assimilatory pathway, which is found in a wide range of organisms, produces reduced sulfur compounds for the biosynthesis of S-containing amino acids and does not lead to direct excretion of sulfide. In the dissimilatory pathway, which is restricted to obligatory anaerobic bacterial and archaeal lineages, sulfate (or sulfur) is the terminal electron acceptor of the respiratory chain producing large quantities of inorganic sulfide. Both pathways start from the activation of sulfate by reaction with ATP to form adenylyl sulfate (APS). In the assimilatory pathway APS is converted to 3'-phosphoadenylyl sulfate (PAPS) and then reduced to sulfite, and sulfite is further reduced to sulfide by the assimilatory sulfite reductase. In the dissimilatory pathway APS is directly reduced to sulfite, and sulfite is further reduced to sulfide by the dissimilatory sulfite reductase. The capacity for oxidation of sulfur is quite widespread among bacteria and archaea, comprising phototrophs and chemolithoautotrophs. The SOX (sulfur-oxidation) system is a well-known sulfur oxidation pathway and is found in both photosynthetic and non-photosynthetic sulfur-oxidizing bacteria. Green sulfur bacteria and purple sulfur bacteria carry out anoxygenic photosynthesis with reduced sulfur compounds such as sulfide and elemental sulfur, as well as thiosulfate (in some species with the SOX system), as the electron donor for photoautotrophic growth. In some chemolithoautotrophic sulfur oxidizers (such as Thiobacillus denitrificans), it has been suggested that dissimilatory sulfur reduction enzymes operate in the reverse direction, forming a sulfur oxidation pathway from sulfite to APS and then to sulfate.

Cysteine biosynthesis, serine => cysteine (module M00021, complete in this genome):
1. L-Serine => O-Acetyl-L-serine. L-Serine + Acetyl-CoA <=> O-Acetyl-L-serine + CoA (R00586, EC 2.3.1.30). Catalysed by serine O-acetyltransferase: EG343_01815, EG343_15760.
2. O-Acetyl-L-serine + Hydrogen sulfide => L-Cysteine. O-Acetyl-L-serine + Hydrogen sulfide <=> L-Cysteine + Acetate (R00897, EC 2.5.1.47). Catalysed by cysteine synthase: cysK (EG343_01820).

Assimilatory sulfate reduction, sulfate => H2S (module M00176, partly present):
1. Sulfate <=> Adenylyl sulfate. ATP + Sulfate <=> Diphosphate + Adenylyl sulfate (R00529, EC 2.7.7.4). Catalysed by sulfate adenylyltransferase subunit 1: EG343_01810; sulfate adenylyltransferase subunit 2: cysD (EG343_01805).
2. Adenylyl sulfate => 3'-Phosphoadenylyl sulfate. Reaction R00509. No gene is listed for this step.
3. 3'-Phosphoadenylyl sulfate => Sulfite. Thioredoxin + 3'-Phosphoadenylyl sulfate <=> Thioredoxin disulfide + Sulfite + Adenosine 3',5'-bisphosphate (R02021, EC 1.8.4.8). Catalysed by phosphoadenosine phosphosulfate reductase: EG343_01800.
4. Sulfite <=> Hydrogen sulfide. Hydrogen sulfide + 3 NADP+ + 3 H2O <=> Sulfite + 3 NADPH + 3 H+ (R00858, EC 1.8.1.2). Catalysed by sulfite reductase (NADPH) flavoprotein alpha-component: EG343_01830; sulfite reductase (NADPH) hemoprotein beta-component: cysI (EG343_01835).

Further reactions:
* Thiosulfate => Tetrathionate. 2 Thiosulfate + Decylubiquinone <=> Tetrathionate + Decylubiquinol (R07177, EC 1.8.5.2). Catalysed by thiosulfate dehydrogenase (quinone): EG343_06825.
* 3'-Phosphoadenylyl sulfate => Adenylyl sulfate. 3'-Phosphoadenylyl sulfate + H2O <=> Adenylyl sulfate + Orthophosphate (R00508, EC 3.1.3.7). Catalysed by bifunctional oligoribonuclease and PAP phosphatase NrnA: EG343_11780.
* O-Succinyl-L-homoserine + Hydrogen sulfide => Succinate + L-Homocysteine. O-Succinyl-L-homoserine + Hydrogen sulfide <=> L-Homocysteine + Succinate (R01288, EC 2.5.1.-). Catalysed by O-succinylhomoserine sulfhydrylase: EG343_16770.
* Thiosulfate => Sulfite. Thiosulfate + Cyanide ion <=> Sulfite + Thiocyanate (R01931, EC 2.8.1.1). Catalysed by thiosulfate/3-mercaptopyruvate sulfurtransferase: EG343_14510, EG343_21310; thiosulfate sulfurtransferase: EG343_13195, EG343_20280, EG343_21195.
* L-Homoserine => O-Succinyl-L-homoserine. Succinyl-CoA + L-Homoserine <=> CoA + O-Succinyl-L-homoserine (R01777, EC 2.3.1.46). Catalysed by homoserine O-acetyltransferase/O-succinyltransferase: EG343_16760.

Modules complete in this genome:
* Cysteine biosynthesis, serine => cysteine (M00021)
